Pathway: Porphyrin metabolism - Cyanidioschyzon merolae
KEGG pathway cme00860
Organism: Cyanidioschyzon merolae (Eukaryotes > Plants > Red algae > Bangiophyceae)
Projected from a reference pathway through KEGG orthologs, so not all of it need apply to this organism.
Class: Metabolism > Metabolism of cofactors and vitamins

Porphyrins are a group of chemical compounds with the backbone ring structure consisting of four linked pyrrole units. Metal complexes of porphyrins, as well as those of corrinoids with the one-carbon shorter ring structure, play important biological roles. They include iron-containing heme, magnesium-containing chlorophyll, nickel-containing coenzyme F430 and cobalt-containing cobamide (such as vitamin B12 coenzyme) as shown in this map.

[Heme biosynthesis, plants and bacteria, glutamate => heme (module M00121, complete in this genome)]
Step 1: L-Glutamate => L-Glutamyl-tRNA(Glu). tRNA(Glu) + L-Glutamate + ATP <=> L-Glutamyl-tRNA(Glu) + Diphosphate + AMP (R05578, EC 6.1.1.17). Catalysed by glutamyl-tRNA synthetase: CYME_CMC083C, CYME_CMS192C.
Step 2: L-Glutamyl-tRNA(Glu) => (S)-4-Amino-5-oxopentanoate. L-Glutamyl-tRNA(Glu) + NADPH + H+ <=> (S)-4-Amino-5-oxopentanoate + tRNA(Glu) + NADP+ (R04109, EC 1.2.1.70). Catalysed by glutamyl-tRNA reductase: CYME_CMJ054C.
Step 3: (S)-4-Amino-5-oxopentanoate => 5-Aminolevulinate. 5-Aminolevulinate <=> (S)-4-Amino-5-oxopentanoate (R02272, EC 5.4.3.8). Catalysed by glutamate-1-semialdehyde 2,1-aminomutase: CYME_CMP285C.
Step 4: 5-Aminolevulinate => Porphobilinogen. 2 5-Aminolevulinate <=> Porphobilinogen + 2 H2O (R00036, EC 4.2.1.24). Catalysed by porphobilinogen synthase: CYME_CMD104C.
Step 5: Porphobilinogen => Hydroxymethylbilane. 4 Porphobilinogen + H2O <=> Hydroxymethylbilane + 4 Ammonia (R00084, EC 2.5.1.61). Catalysed by hydroxymethylbilane synthase: CYME_CME132C.
Step 6: Hydroxymethylbilane => Uroporphyrinogen III. Hydroxymethylbilane <=> Uroporphyrinogen III + H2O (R03165, EC 4.2.1.75). Catalysed by uroporphyrinogen-III synthase: CYME_CML040C.
Step 7: Uroporphyrinogen III => Coproporphyrinogen III. Uroporphyrinogen III <=> Coproporphyrinogen III + 4 CO2 (R03197, EC 4.1.1.37). Catalysed by uroporphyrinogen decarboxylase: CYME_CME194C.
Step 8: Coproporphyrinogen III => Protoporphyrinogen IX. Coproporphyrinogen III + Oxygen <=> Protoporphyrinogen IX + 2 CO2 + 2 H2O (R03220, EC 1.3.3.3). Catalysed by coproporphyrinogen III oxidase: CYME_CMO136C.
Step 9: Protoporphyrinogen IX => Protoporphyrin. Protoporphyrinogen IX + 3 Oxygen <=> Protoporphyrin + 3 Hydrogen peroxide (R03222, EC 1.3.3.4). Catalysed by protoporphyrinogen/coproporphyrinogen III oxidase: CYME_CMB025C.
Step 10: Protoporphyrin => Heme. Protoporphyrin + Fe2+ <=> Heme + 2 H+ (R00310, EC 4.98.1.1). Catalysed by protoporphyrin/coproporphyrin ferrochelatase: CYME_CMS035C.

[Heme biosynthesis, bacteria, glutamyl-tRNA => coproporphyrin III => heme (module M00926, partly present)]
Step 1: L-Glutamyl-tRNA(Glu) => (S)-4-Amino-5-oxopentanoate. Reaction R04109 (CYME_CMJ054C), as in step 2 of module M00121.
Step 2: (S)-4-Amino-5-oxopentanoate => 5-Aminolevulinate. Reaction R02272 (CYME_CMP285C), as in step 3 of module M00121.
Step 3: 5-Aminolevulinate => Porphobilinogen. Reaction R00036 (CYME_CMD104C), as in step 4 of module M00121.
Step 4: Porphobilinogen => Hydroxymethylbilane. Reaction R00084 (CYME_CME132C), as in step 5 of module M00121.
Step 5: Hydroxymethylbilane => Uroporphyrinogen III. Reaction R03165 (CYME_CML040C), as in step 6 of module M00121.
Step 6: Uroporphyrinogen III => Coproporphyrinogen III. Reaction R03197 (CYME_CME194C), as in step 7 of module M00121.
Step 7: Coproporphyrinogen III => Coproporphyrin III. Coproporphyrinogen III + 3 Oxygen <=> Coproporphyrin III + 3 Hydrogen peroxide (R04178, EC 1.3.3.15). Catalysed by protoporphyrinogen/coproporphyrinogen III oxidase: CYME_CMB025C.
Step 8: Coproporphyrin III => Fe-coproporphyrin III. Fe-coproporphyrin III + 2 H+ <=> Coproporphyrin III + Fe2+ (R11329, EC 4.99.1.9). Catalysed by protoporphyrin/coproporphyrin ferrochelatase: CYME_CMS035C.
Step 9: Fe-coproporphyrin III => Heme. Reaction R11522. No gene is listed for this step.

[Further reactions]
* Sirohydrochlorin => Siroheme. Siroheme + 2 H+ <=> Fe2+ + Sirohydrochlorin (R02864, EC 4.99.1.4). Catalysed by sirohydrochlorin ferrochelatase: CYME_CMH050C.
* Uroporphyrinogen I => Coproporphyrinogen I. Uroporphyrinogen I <=> Coproporphyrinogen I + 4 CO2 (R04972, EC 4.1.1.37). Catalysed by uroporphyrinogen decarboxylase: CYME_CME194C.
* Protoporphyrin => Magnesium protoporphyrin. ATP + Protoporphyrin + Magnesium cation + H2O <=> ADP + Orthophosphate + Magnesium protoporphyrin + 2 H+ (R03877, EC 6.6.1.1). Catalysed by magnesium chelatase subunit H: CYME_CMB093C, CYME_CMO212C; magnesium chelatase subunit D: CYME_CMM270C.
* Magnesium protoporphyrin => Magnesium protoporphyrin monomethyl ester. S-Adenosyl-L-methionine + Magnesium protoporphyrin <=> S-Adenosyl-L-homocysteine + Magnesium protoporphyrin monomethyl ester (R04237, EC 2.1.1.11). Catalysed by magnesium-protoporphyrin O-methyltransferase: CYME_CMI038C.
* Magnesium protoporphyrin monomethyl ester => 13(1)-Hydroxy-magnesium-protoporphyrin IX 13-monomethyl ester. Magnesium protoporphyrin monomethyl ester + NADPH + H+ + Oxygen <=> 13(1)-Hydroxy-magnesium-protoporphyrin IX 13-monomethyl ester + NADP+ + H2O (R06265, EC 1.14.13.81). Catalysed by magnesium-protoporphyrin IX monomethyl ester (oxidative) cyclase: ycf59 (CymeCp123).
* 13(1)-Hydroxy-magnesium-protoporphyrin IX 13-monomethyl ester => 13(1)-Oxo-magnesium-protoporphyrin IX 13-monomethyl ester. 13(1)-Hydroxy-magnesium-protoporphyrin IX 13-monomethyl ester + NADPH + H+ + Oxygen <=> 13(1)-Oxo-magnesium-protoporphyrin IX 13-monomethyl ester + NADP+ + 2 H2O (R06266, EC 1.14.13.81). Catalysed by magnesium-protoporphyrin IX monomethyl ester (oxidative) cyclase: ycf59.
* 13(1)-Oxo-magnesium-protoporphyrin IX 13-monomethyl ester => Divinylprotochlorophyllide. 13(1)-Oxo-magnesium-protoporphyrin IX 13-monomethyl ester + NADPH + H+ + Oxygen <=> Divinylprotochlorophyllide + NADP+ + 2 H2O (R06267, EC 1.14.13.81). Catalysed by magnesium-protoporphyrin IX monomethyl ester (oxidative) cyclase: ycf59.
* Protochlorophyllide => Chlorophyllide. Chlorophyllide + NADP+ <=> Protochlorophyllide + NADPH + H+ (R03845, EC 1.3.1.33). Catalysed by protochlorophyllide reductase: CYME_CMD190C, CYME_CMG217C, CYME_CMN338C.
* Chlorophyllide => Chlorophyll a. Chlorophyllide + Phytyl diphosphate <=> Chlorophyll a + Diphosphate (R06284, EC 2.5.1.62). Catalysed by chlorophyll/bacteriochlorophyll a synthase: CYME_CMT220C.
* Chlorophyllide b => 7(1)-Hydroxychlorophyllide a. 7(1)-Hydroxychlorophyllide a + NAD+ <=> Chlorophyllide b + NADH + H+ (R08914, EC 1.1.1.294). Catalysed by chlorophyll(ide) b reductase: CYME_CMP155C.
* Bacteriochlorophyllide b => Geranylgeranyl bacteriochlorophyllide b. Bacteriochlorophyllide b + Geranylgeranyl diphosphate <=> Geranylgeranyl bacteriochlorophyllide b + Diphosphate (R11517, EC 2.5.1.133). Catalysed by chlorophyll/bacteriochlorophyll a synthase: CYME_CMT220C.
* Geranylgeranyl bacteriochlorophyllide b => Bacteriochlorophyll b. Geranylgeranyl bacteriochlorophyllide b + 3 NADPH + 3 H+ <=> Bacteriochlorophyll b + 3 NADP+ (R11518, EC 1.3.1.111). Catalysed by geranylgeranyl diphosphate/geranylgeranyl-bacteriochlorophyllide a reductase: CYME_CMJ154C.
* Bacteriochlorophyllide a => Geranylgeranyl bacteriochlorophyllide a. Geranylgeranyl diphosphate + Bacteriochlorophyllide a <=> Geranylgeranyl bacteriochlorophyllide a + Diphosphate (R11514, EC 2.5.1.133). Catalysed by chlorophyll/bacteriochlorophyll a synthase: CYME_CMT220C.
* Geranylgeranyl bacteriochlorophyllide a => Bacteriochlorophyll a. Bacteriochlorophyll a + 3 NADP+ <=> Geranylgeranyl bacteriochlorophyllide a + 3 NADPH + 3 H+ (R11226, EC 1.3.1.111). Catalysed by geranylgeranyl diphosphate/geranylgeranyl-bacteriochlorophyllide a reductase: CYME_CMJ154C.
* Chlorophyllide b => 7(1)-Hydroxychlorophyllide a. 7(1)-Hydroxychlorophyllide a + NADP+ <=> Chlorophyllide b + NADPH + H+ (R08915, EC 1.1.1.294). Catalysed by chlorophyll(ide) b reductase: CYME_CMP155C.
* Chlorophyllide b => Chlorophyll b. Chlorophyllide b + Phytyl diphosphate <=> Chlorophyll b + Diphosphate (R09067, EC 2.5.1.62). Catalysed by chlorophyll/bacteriochlorophyll a synthase: CYME_CMT220C.
* Chlorophyll b => 7(1)-Hydroxychlorophyll a. 7(1)-Hydroxychlorophyll a + NAD+ <=> Chlorophyll b + NADH + H+ (R09069, EC 1.1.1.294). Catalysed by chlorophyll(ide) b reductase: CYME_CMP155C.
* Chlorophyll b => 7(1)-Hydroxychlorophyll a. 7(1)-Hydroxychlorophyll a + NADP+ <=> Chlorophyll b + NADPH + H+ (R09070, EC 1.1.1.294). Catalysed by chlorophyll(ide) b reductase: CYME_CMP155C.
* Divinylprotochlorophyllide => Divinyl chlorophyllide a. Divinyl chlorophyllide a + NADP+ <=> Divinylprotochlorophyllide + NADPH + H+ (R06286, EC 1.3.1.33). Catalysed by protochlorophyllide reductase: CYME_CMD190C, CYME_CMG217C, CYME_CMN338C.
* Fe2+ => Fe3+. Oxygen + 4 Fe2+ + 4 H+ <=> 4 Fe3+ + 2 H2O (R00078, EC 1.16.3.1). Catalysed by ferritin heavy chain: CYME_CMP227C; frataxin: CYME_CMK051C.
* Heme => Heme O. Heme + H2O + trans,trans-Farnesyl diphosphate <=> Heme O + Diphosphate (R07411, EC 2.5.1.141). Catalysed by heme o synthase: CYME_CMT232C.
* Heme => Biliverdin + Fe2+. Heme + 6 Reduced ferredoxin + 3 Oxygen + 6 H+ <=> Biliverdin + Fe2+ + CO + 6 Oxidized ferredoxin + 3 H2O (R11579, EC 1.14.15.20). Catalysed by heme oxygenase (biliverdin-producing, ferredoxin): CYME_CMH209C.

[Compounds on the reference map, across all species]
L-Glutamate; Heme; Glycine; L-Threonine; Cobamide coenzyme; 5-Aminolevulinate; Bilirubin; Biliverdin; Cytochrome c; Cob(II)alamin; Siroheme; Cob(I)alamin; Porphobilinogen; Aquacob(III)alamin; Hydroxymethylbilane; Uroporphyrinogen III; Protoporphyrinogen IX; Hemoglobin; Chlorophyllide; Protoporphyrin; Precorrin 2; Uroporphyrin III; 4,5-Dioxopentanoate; Cyanocobalamin; Protochlorophyllide; L-Glutamyl-tRNA(Glu); Transferrin[Fe(II)]2; Dimethylbenzimidazole; Transferrin[Fe(III)]2; (R)-1-Aminopropan-2-ol; Coproporphyrinogen III; Aminoimidazole ribotide; Magnesium protoporphyrin; (S)-4-Amino-5-oxopentanoate; D-1-Aminopropan-2-ol O-phosphate; Magnesium protoporphyrin monomethyl ester; N1-(5-Phospho-alpha-D-ribosyl)-5,6-dimethylbenzimidazole; Chlorophyll a; Chlorophyll b; Uroporphyrinogen I; Uroporphyrin I; Coproporphyrinogen I; Coproporphyrin I; Coproporphyrin III; Precorrin 3A; Cobyrinate; Cobinamide; alpha-Ribazole; Coenzyme F430; Sirohydrochlorin; Apoferritin; Apotransferrin; Oxyhemoglobin; Myoglobin; Cytochrome a; Catalase; Peroxidase; (3Z)-Phycocyanobilin; Bilirubin beta-diglucuronide; L-Urobilinogen; I-Urobilinogen; D-Urobilinogen; L-Urobilin; Urobilin; D-Urobilin; Pheophytin a; Bacteriopheophytin; (3Z)-Phycoerythrobilin; (3Z)-Phytochromobilin; Precorrin 6Y; Precorrin 6X; Hydrogenobyrinate; Precorrin 3B; Precorrin 4; Precorrin 8X; Precorrin 5; Hydrogenobyrinate a,c diamide; Cob(II)yrinate a,c diamide; Cob(I)yrinate a,c diamide; Adenosyl cobyrinate a,c diamide; Adenosyl cobyrinate hexaamide; Adenosyl cobinamide; Adenosyl cobinamide phosphate; Adenosine-GDP-cobinamide; Bacteriochlorophyll a; Bacteriochlorophyll b; Cobalt-sirohydrochlorin; Cobalt-precorrin 4; Cobalt-precorrin 6; Cobalt-dihydro-precorrin 6; Cobalt-precorrin 8; 15,16-Dihydrobiliverdin; 13(1)-Hydroxy-magnesium-protoporphyrin IX 13-monomethyl ester; 13(1)-Oxo-magnesium-protoporphyrin IX 13-monomethyl ester; Divinylprotochlorophyllide; Divinyl chlorophyllide a; Divinylchlorophyll a; Zn-Bacteriochlorophyll a; L-Threonine O-3-phosphate; Fe2+; Fe3+; Heme A; Heme O; Cobalt-precorrin 5A; Cobalt-precorrin 5B; Cobalt-precorrin 7; 7(1)-Hydroxychlorophyllide a; Chlorophyllide b; Cobalt-factor III; Pheophorbide a; Red chlorophyll catabolite; Pyropheophorbide a; Primary fluorescent chlorophyll catabolite; 7(1)-Hydroxychlorophyll a; 3-Vinylbacteriochlorophyllide a; 3-Hydroxyethylbacteriochlorophyllide a; 3-Hydroxyethylchlorophyllide a; Bacteriochlorophyllide a; Bacteriochlorophyllide b; 8-Ethyl-12-methyl-3-vinylbacteriochlorophyllide d; Bacteriochlorophyllide d; Bacteriochlorophyllide c; Bacteriochlorophyll d; Bacteriochlorophyll c; Ferritin; 5-Oxo-delta-bilirubin; Geranylgeranyl bacteriochlorophyllide a; Fe-coproporphyrin III; 8,12-Diethyl-3-vinylbacteriochlorophyllide d; 12-Ethyl-8-propyl-3-vinylbacteriochlorophyllide d; 12-Ethyl-8-isobutyl-3-vinylbacteriochlorophyllide d; 8-Ethyl-12-methylbacteriochlorophyllide d; 8,12-Diethylbacteriochlorophyllide d; 12-Ethyl-8-propylbacteriochlorophyllide d; 12-Ethyl-8-isobutylbacteriochlorophyllide d; Geranylgeranyl bacteriochlorophyllide b; Nickel-sirohydrochlorin; Nickel-sirohydrochlorin a,c-diamide; 15,17(3)-Seco-F430-17(3)-acid; Bacteriochlorophyllide e; Biliverdin-IX-delta; Biliverdin-IX-beta; 5-Hydroxybenzimidazole; 12,18-Didecarboxysiroheme; Dihydro-heme d1; Heme d1; 5-Methoxybenzimidazole; 5-Methoxy-6-methylbenzimidazole

[Modules complete in this genome]
* Heme biosynthesis, plants and bacteria, glutamate => heme (M00121)

[Related pathways]
* Purine metabolism; Alanine, aspartate and glutamate metabolism; Glycine, serine and threonine metabolism; Riboflavin metabolism
